Organism: Lotus japonicus
Source: MapMan bin assignment (PLAZA 5.0)

Genes assigned to this bin (1):
- Lj4g0019295

MapMan bin: RNA processing > organelle machinery > RNA modification > C-to-U RNA editing > PPR-type RNA editing factor activities > RNA editing factor (MEF12)
Identifier: 16.11.3.3.4.10
Parent bin: RNA processing > organelle machinery > RNA modification > C-to-U RNA editing > PPR-type RNA editing factor activities
